Cytoskeleton organisation > microfilament network > myosin microfilament-based motor protein activities > myosin adaptor protein (MadA)
Citrus clementina, MapMan bin assignment (PLAZA 5.0)

Identifier: 20.2.4.4
Parent bin: Cytoskeleton organisation > microfilament network > myosin microfilament-based motor protein activities

Genes assigned to this bin (3):
- LOC18037976 (uncharacterized LOC18037976)
- LOC18040407 (uncharacterized LOC18040407)
- LOC18049455 (uncharacterized LOC18049455)
